# Riboflavin metabolism - Gemmatimonas aurantiaca
KEGG pathway gau00740
Organism: Gemmatimonas aurantiaca (Prokaryotes > Bacteria > Gemmatimonadota > Gemmatimonas)
Derived from the reference map by orthology, which does not show that the pathway is active here.
Class: Metabolism > Metabolism of cofactors and vitamins

## Riboflavin biosynthesis, plants and bacteria, GTP => riboflavin/FMN/FAD (module M00125, partly present)
1) GTP => 2,5-Diamino-6-(5-phospho-D-ribosylamino)pyrimidin-4(3H)-one. GTP + 4 H2O <=> Formate + 2,5-Diamino-6-(5-phospho-D-ribosylamino)pyrimidin-4(3H)-one + 2 Orthophosphate (R00425, EC 3.5.4.25). Catalysed by 3,4-dihydroxy 2-butanone 4-phosphate synthase / GTP cyclohydrolase II: ribBA (GAU_1473).
2) 2,5-Diamino-6-(5-phospho-D-ribosylamino)pyrimidin-4(3H)-one => 5-Amino-6-(5'-phosphoribosylamino)uracil. 2,5-Diamino-6-(5-phospho-D-ribosylamino)pyrimidin-4(3H)-one + H2O <=> 5-Amino-6-(5'-phosphoribosylamino)uracil + Ammonia (R03459, EC 3.5.4.26). Catalysed by diaminohydroxyphosphoribosylaminopyrimidine deaminase / 5-amino-6-(5-phosphoribosylamino)uracil reductase: ribD (GAU_1471).
3) 5-Amino-6-(5'-phosphoribosylamino)uracil => 5-Amino-6-(5'-phospho-D-ribitylamino)uracil. 5-Amino-6-(5'-phospho-D-ribitylamino)uracil + NADP+ <=> 5-Amino-6-(5'-phosphoribosylamino)uracil + NADPH + H+ (R03458, EC 1.1.1.193). Catalysed by diaminohydroxyphosphoribosylaminopyrimidine deaminase / 5-amino-6-(5-phosphoribosylamino)uracil reductase: ribD.
4) 5-Amino-6-(5'-phospho-D-ribitylamino)uracil => 5-Amino-6-(1-D-ribitylamino)uracil. Reaction R07280. No gene is listed for this step.
5) New starting compound: D-Ribulose 5-phosphate => L-3,4-Dihydroxybutan-2-one 4-phosphate. D-Ribulose 5-phosphate <=> L-3,4-Dihydroxybutan-2-one 4-phosphate + Formate (R07281, EC 4.1.99.12). Catalysed by 3,4-dihydroxy 2-butanone 4-phosphate synthase / GTP cyclohydrolase II: ribBA.
6) 5-Amino-6-(1-D-ribitylamino)uracil + L-3,4-Dihydroxybutan-2-one 4-phosphate => 6,7-Dimethyl-8-(D-ribityl)lumazine. 5-Amino-6-(1-D-ribitylamino)uracil + L-3,4-Dihydroxybutan-2-one 4-phosphate <=> 6,7-Dimethyl-8-(D-ribityl)lumazine + 2 H2O + Orthophosphate (R04457, EC 2.5.1.78). Catalysed by 6,7-dimethyl-8-ribityllumazine synthase: ribH (GAU_1474).
7) 6,7-Dimethyl-8-(D-ribityl)lumazine => Riboflavin. 2 6,7-Dimethyl-8-(D-ribityl)lumazine <=> Riboflavin + 5-Amino-6-(1-D-ribitylamino)uracil (R00066, EC 2.5.1.9). Catalysed by riboflavin synthase: ribE (GAU_1472).
8) Riboflavin => FMN. ATP + Riboflavin <=> ADP + FMN (R00549, EC 2.7.1.26). Catalysed by riboflavin kinase / FMN adenylyltransferase: ribF (GAU_1559).
9) FMN => FAD. ATP + FMN <=> Diphosphate + FAD (R00161, EC 2.7.7.2). Catalysed by riboflavin kinase / FMN adenylyltransferase: ribF.

## Further reactions
Dimethylallyl phosphate + Reduced FMN => Prenylated FMNH2. Dimethylallyl phosphate + Reduced FMN <=> Prenylated FMNH2 + Orthophosphate (R11225, EC 2.5.1.129). Catalysed by flavin prenyltransferase: GAU_2438.
Dimethylallyl diphosphate => Dimethylallyl phosphate. Dimethylallyl diphosphate + H2O <=> Dimethylallyl phosphate + Orthophosphate (R12896, EC 3.6.1.-). Catalysed by ADP-ribose diphosphatase: GAU_3916.
Prenol => Dimethylallyl phosphate. Prenol + ATP <=> Dimethylallyl phosphate + ADP (R12897, EC 2.7.1.-). Catalysed by hydroxyethylthiazole kinase: thiM (GAU_3710).
